Organism: Solanum tuberosum
Source: MapMan bin assignment (PLAZA 5.0)

Subgroup 1 (2):
- LOC102582385 (internal alternative NAD(P)H-ubiquinone oxidoreductase A1, mitochondrial-like)
- NDA1

Subgroup 2 (3):
LOC102591773, PGSC0003DMG400018325, LOC102595528

Subgroup 3 (1):
LOC102581506

MapMan bin: Cellular respiration > oxidative phosphorylation > alternative NAD(P)H dehydrogenase activities > type-II NAD(P)H dehydrogenase activities
Identifier: 2.4.2.1
Parent bin: Cellular respiration > oxidative phosphorylation > alternative NAD(P)H dehydrogenase activities
Child terms with annotated genes: Cellular respiration > oxidative phosphorylation > alternative NAD(P)H dehydrogenase activities > type-II NAD(P)H dehydrogenase activities > NAD(P)H dehydrogenase (NDA) (2); Cellular respiration > oxidative phosphorylation > alternative NAD(P)H dehydrogenase activities > type-II NAD(P)H dehydrogenase activities > NAD(P)H dehydrogenase (NDB) (3); Cellular respiration > oxidative phosphorylation > alternative NAD(P)H dehydrogenase activities > type-II NAD(P)H dehydrogenase activities > NAD(P)H dehydrogenase (NDC) (1)
